Organism: Bradyrhizobium huanghuaihaiense. Proteins placed by automatic annotation (unreviewed entries).

Sub-pathway: N(2)-acetyl-L-ornithine from L-glutamate
Step 1 of 4: amino-acid N-acetyltransferase (EC 2.3.1.1); glutamate N-acetyltransferase (EC 2.3.1.35). Genes: argJ (IQ16_03771, A0A562RNF5)
  L-glutamate + acetyl-CoA = N-acetyl-L-glutamate + CoA + H(+) [RHEA:24292]
  N(2)-acetyl-L-ornithine + L-glutamate = N-acetyl-L-glutamate + L-ornithine [RHEA:15349]
Step 2 of 4: acetylglutamate kinase (EC 2.7.2.8). Genes: argB (IQ16_08375, A0A562QIC2)
  N-acetyl-L-glutamate + ATP = N-acetyl-L-glutamyl 5-phosphate + ADP [RHEA:14629]
Step 3 of 4: N-acetyl-gamma-glutamyl-phosphate reductase (EC 1.2.1.38). Genes: argC (IQ16_06693, A0A562R1V9)
  N-acetyl-L-glutamate 5-semialdehyde + phosphate + NADP(+) = N-acetyl-L-glutamyl 5-phosphate + NADPH + H(+) [RHEA:21588]
Step 4 of 4: acetylornithine transaminase (EC 2.6.1.11). Genes: argD (IQ16_05583, A0A562R7B7), argD (IQ16_03898, A0A562RJV9)
  N(2)-acetyl-L-ornithine + 2-oxoglutarate = N-acetyl-L-glutamate 5-semialdehyde + L-glutamate [RHEA:18049]

Sub-pathway: carbamoyl phosphate from bicarbonate
Step 1 of 1: carbamoyl-phosphate synthase (glutamine-hydrolyzing) (EC 6.3.5.5). Genes: carA (IQ16_07575, A0A562QWD8)
  hydrogencarbonate + L-glutamine + 2 ATP + H2O = carbamoyl phosphate + L-glutamate + 2 ADP + phosphate + 2 H(+) [RHEA:18633]
  L-glutamine + H2O = L-glutamate + NH4(+) [RHEA:15889]
Step 1 of 1: carbamoyl-phosphate synthase (glutamine-hydrolyzing) (EC 6.3.5.5); carbamoyl-phosphate synthase (ammonia) (EC 6.3.4.16). Genes: carB (IQ16_07582, A0A562QUJ4)
  hydrogencarbonate + L-glutamine + 2 ATP + H2O = carbamoyl phosphate + L-glutamate + 2 ADP + phosphate + 2 H(+) [RHEA:18633]
  hydrogencarbonate + NH4(+) + 2 ATP = carbamoyl phosphate + 2 ADP + phosphate + 2 H(+) [RHEA:18029]

Sub-pathway: L-arginine from L-ornithine and carbamoyl phosphate
Step 2 of 3: argininosuccinate synthase (EC 6.3.4.5). Genes: argG (IQ16_00573, A0A562S683)
  L-citrulline + L-aspartate + ATP = 2-(N(omega)-L-arginino)succinate + AMP + diphosphate + H(+) [RHEA:10932]
Step 3 of 3: argininosuccinate lyase (EC 4.3.2.1). Genes: argH (IQ16_07302, A0A562QWW6)
  2-(N(omega)-L-arginino)succinate = fumarate + L-arginine [RHEA:24020]

Pathway: L-arginine biosynthesis (amino-acid biosynthesis) in Bradyrhizobium huanghuaihaiense.
